Pathway: Sphingolipid metabolism - Mesorhizobium amorphae
KEGG pathway mamo00600
Organism: Mesorhizobium amorphae (Prokaryotes > Bacteria > Alphaproteobacteria > Mesorhizobium)
Projected from a reference pathway through KEGG orthologs, so not all of it need apply to this organism.
Class: Metabolism > Lipid metabolism

[Reactions]
- N-Acylsphingosine => Glucosylceramide. UDP-glucose + N-Acylsphingosine <=> UDP + Glucosylceramide (R01497, EC 2.4.1.80). Catalysed by ceramide glucosyltransferase: A6B35_07980.
- Digalactosylceramide => Galactosylceramide. Digalactosylceramide + H2O <=> Galactosylceramide + D-Galactose (R04019, EC 3.2.1.22). Catalysed by alpha-galactosidase: A6B35_27230, A6B35_27255.
- alpha-D-Galactosyl-(1->4)-beta-D-galactosyl-(1->4)-beta-D-glucosyl-(1<->1)-ceramide => Lactosylceramide. alpha-D-Galactosyl-(1->4)-beta-D-galactosyl-(1->4)-beta-D-glucosyl-(1<->1)-ceramide + H2O <=> D-Galactose + Lactosylceramide (R03618, EC 3.2.1.22). Catalysed by alpha-galactosidase: A6B35_27230, A6B35_27255.
